L-valine degradation in Phaeovulum vinaykumarii

Class: Amino-acid degradation. Proteins placed by automatic annotation (unreviewed entries).

Member: 3-hydroxyisobutyrate dehydrogenase (EC 1.1.1.31). Genes: SAMN05421795_102290 (A0A1N7KXR7)
  3-hydroxy-2-methylpropanoate + NAD(+) = 2-methyl-3-oxopropanoate + NADH + H(+) [RHEA:17681]
